Organism: Mus musculus (translated from human by orthology)
Evidence: text mining, prediction, high-throughput screens or automatic expansion of pathway diagrams; not curated as such by hand

Text-mined or predicted regulation:
1. Transcription factors without a cited paper, each regulates transcription of [this gene product]: Cebpa, Ctcf, E2f4, Esr1, Ets1, Fos, Foxa1, Foxp1, Gata3, Hnf4a, Spi1, Stat1 [PAZAR, DoRothEA confidence D]; E2f1, E2f2 [RegNetwork, TRED, DoRothEA confidence D]; Foxk1, Foxm1, Glyr1, Srebf1 [ReMap, DoRothEA confidence D]; Six5 [ENCODE-proximal, ReMap, DoRothEA confidence D]; Thap11 [HOCOMOCO, ReMap, DoRothEA confidence C]
2. Phosphorylation at Ser425 by Cdk7 [PhosphoNetworks]
3. Phosphorylation at Thr482 by Cdk7 [PhosphoNetworks]; Pak1 [PhosphoNetworks]
4. Phosphorylation at Thr488 by Cdk7 [PhosphoNetworks]
5. Phosphorylation at Thr495 by Cdk7 [PhosphoNetworks]
6. Phosphorylation at Thr499 by Cdk7 [PhosphoNetworks]
7. Phosphorylation at Ser503 by Cdk7 [PhosphoNetworks]
8. Phosphorylation at Ser650 by Cdk7 [PhosphoNetworks]

Target: Zcchc8
Identifier: Q9CYA6
Protein name: Zinc finger CCHC domain-containing protein 8